Enzyme classification > EC_3 hydrolases > EC_3.2 glycosylase
Chara braunii, MapMan bin assignment (PLAZA 5.0)

Identifier: 50.3.2
Parent bin: Enzyme classification > EC_3 hydrolases

Genes assigned to this bin (39):
CBR_g12069, CBR_g16068, CBR_g20049, CBR_g20175, CBR_g22451, CBR_g23107, CBR_g23169, CBR_g23357, CBR_g24342, CBR_g26461, CBR_g29885, CBR_g3259, CBR_g3261, CBR_g37067, CBR_g38724, CBR_g38954, CBR_g3992, CBR_g40324, CBR_g40325, CBR_g40326, CBR_g4105, CBR_g4107, CBR_g41182, CBR_g41273, CBR_g4128,
CBR_g45407, CBR_g4627, CBR_g48711, CBR_g49763, CBR_g51507, CBR_g63954, CBR_g71196, CBR_g756, CBR_g78504, CBR_g8207, CBR_g8210, CBR_g8212, CBR_g8215, CBR_g8218
